# Nitrotoluene degradation - Oscillatoria nigro-viridis
KEGG pathway oni00633
Organism: Oscillatoria nigro-viridis (Prokaryotes > Bacteria > Cyanobacteriota > Phormidium)
Projected from a reference pathway through KEGG orthologs, so not all of it need apply to this organism.
Class: Metabolism > Xenobiotics biodegradation and metabolism

[Reactions]
  Trinitrotoluene => 4-Hydroxylamino-2,6-dinitrotoluene. Trinitrotoluene + 2 NADPH + 2 H+ <=> 4-Hydroxylamino-2,6-dinitrotoluene + 2 NADP+ + H2O (R08014, EC 1.-.-.-). Catalysed by N-ethylmaleimide reductase: Osc7112_5518.
  Trinitrotoluene => 4-Hydroxylamino-2,6-dinitrotoluene. Trinitrotoluene + 2 NADH + 2 H+ <=> 4-Hydroxylamino-2,6-dinitrotoluene + 2 NAD+ + H2O (R08017, EC 1.-.-.-). Catalysed by N-ethylmaleimide reductase: Osc7112_5518.
  Trinitrotoluene => 2-Hydroxylamino-4,6-dinitrotoluene. Trinitrotoluene + 2 NADH + 2 H+ <=> 2-Hydroxylamino-4,6-dinitrotoluene + 2 NAD+ + H2O (R08042, EC 1.-.-.-). Catalysed by N-ethylmaleimide reductase: Osc7112_5518.
